Vitamin B2 metabolism in Butyrivibrio proteoclasticus B316
Subsystem of AGORA2 Butyrivibrio proteoclasticus B316, a genome-scale metabolic model of Butyrivibrio proteoclasticus B316, version 2.01. It holds 5 reactions and 6 genes.

reaction | equation | compartment | EC | gene rule | PMID
GTP diphosphokinase | ATP + GTP => AMP + Guanosine 3-diphosphate 5-triphosphate + H+ | cytosol | 2.7.6.5 | BPR_RS06855 or (BPR_RS02855 or BPR_RS03055) | -
5-Nucleotidase (dTMP) | H2O + NMN => phosphate + N-Ribosylnicotinamide | cytosol | 3.1.3.35, 3.1.3.5, 3.1.3.89 | BPR_RS15340 | -
Riboflavin Kinase | ATP + Riboflavin => ADP + FMN + H+ | cytosol | 2.7.1.26 | BPR_RS04985 and BPR_RS04985 | -
FMN Adenylyltransferase | ATP + FMN + H+ => FAD + Diphosphate | cytosol | 2.7.7.2 | BPR_RS04985 and BPR_RS04985 | -
riboflavin synthase | 4-(1-D-Ribitylamino)-5-aminouracil + 3,4-dihydroxy-2-butanone 4-phosphate => 6,7-Dimethyl-8-(1-D-ribityl)lumazine + 2 H2O + phosphate | cytosol | 2.5.1.9 | BPR_RS15430 | -